# Citrate cycle (TCA cycle) - Sphingomonas aliaeris
KEGG pathway sari00020
Organism: Sphingomonas aliaeris (Prokaryotes > Bacteria > Alphaproteobacteria > Sphingomonas)
Genes are placed on KEGG's reference pathway by orthology. The organism may not use every step.
Class: Metabolism > Carbohydrate metabolism

Citrate cycle, first carbon oxidation, oxaloacetate => 2-oxoglutarate (module M00010, complete in this genome)
(1) Oxaloacetate + Acetyl-CoA <=> Citrate. Citrate + CoA <=> Acetyl-CoA + H2O + Oxaloacetate (R00351, EC 2.3.3.1). Catalysed by citrate synthase: H5J25_07760.
(2) Citrate <=> Isocitrate. Citrate <=> cis-Aconitate + H2O (R01325, EC 4.2.1.3). Catalysed by aconitate hydratase: acnA (H5J25_08360). Then: Isocitrate <=> cis-Aconitate + H2O (R01900, EC 4.2.1.3). Catalysed by aconitate hydratase: acnA. Alternatively: Citrate <=> Isocitrate (R01324, EC 4.2.1.3). Catalysed by aconitate hydratase: acnA.
(3) Isocitrate => 2-Oxoglutarate. Isocitrate + NADP+ <=> Oxalosuccinate + NADPH + H+ (R01899, EC 1.1.1.42). Catalysed by isocitrate dehydrogenase: H5J25_09100. Then: Oxalosuccinate <=> 2-Oxoglutarate + CO2 (R00268, EC 1.1.1.42). Catalysed by isocitrate dehydrogenase: H5J25_09100. Alternatively: Isocitrate + NADP+ <=> 2-Oxoglutarate + CO2 + NADPH + H+ (R00267, EC 1.1.1.42). Catalysed by isocitrate dehydrogenase: H5J25_09100.

Pyruvate oxidation, pyruvate => acetyl-CoA (module M00307, complete in this genome)
(1) Pyruvate + Thiamin diphosphate => 2-(alpha-Hydroxyethyl)thiamine diphosphate. Pyruvate + Thiamin diphosphate <=> 2-(alpha-Hydroxyethyl)thiamine diphosphate + CO2 (R00014, EC 1.2.4.1). Catalysed by pyruvate dehydrogenase E1 component subunit alpha: pdhA (H5J25_09805); pyruvate dehydrogenase E1 component subunit beta: H5J25_09800.
(2) 2-(alpha-Hydroxyethyl)thiamine diphosphate + Enzyme N6-(lipoyl)lysine <=> [Dihydrolipoyllysine-residue acetyltransferase] S-acetyldihydrolipoyllysine + Thiamin diphosphate (R03270, EC 1.2.4.1). Catalysed by pyruvate dehydrogenase E1 component subunit alpha: pdhA; pyruvate dehydrogenase E1 component subunit beta: H5J25_09800.
(3) [Dihydrolipoyllysine-residue acetyltransferase] S-acetyldihydrolipoyllysine <=> Acetyl-CoA + Enzyme N6-(dihydrolipoyl)lysine. Acetyl-CoA + Enzyme N6-(dihydrolipoyl)lysine <=> CoA + [Dihydrolipoyllysine-residue acetyltransferase] S-acetyldihydrolipoyllysine (R02569, EC 2.3.1.12). Catalysed by pyruvate dehydrogenase E2 component (dihydrolipoyllysine-residue acetyltransferase): H5J25_10820.
- Alternative to steps 1-3: Pyruvate => Acetyl-CoA. Pyruvate + CoA + NAD+ <=> Acetyl-CoA + CO2 + NADH + H+ (R00209, EC 1.2.1.104). Catalysed by pyruvate dehydrogenase E1 component subunit alpha: pdhA; pyruvate dehydrogenase E1 component subunit beta: H5J25_09800; dihydrolipoyl dehydrogenase: lpdA (H5J25_03675), lpdA (H5J25_10805); pyruvate dehydrogenase E2 component (dihydrolipoyllysine-residue acetyltransferase): H5J25_10820.
(4) Enzyme N6-(dihydrolipoyl)lysine <=> Enzyme N6-(lipoyl)lysine. Enzyme N6-(dihydrolipoyl)lysine + NAD+ <=> Enzyme N6-(lipoyl)lysine + NADH + H+ (R07618, EC 1.8.1.4). Catalysed by dihydrolipoyl dehydrogenase: lpdA.

Citrate cycle (TCA cycle, Krebs cycle) (module M00009, partly present)
(1) Acetyl-CoA + Oxaloacetate <=> Citrate. Reaction R00351 (H5J25_07760), as in step 1 of module M00010.
(2) Citrate <=> Isocitrate. Reaction R01325 (acnA), as in step 2 of module M00010. Then: Reaction R01900 (acnA), as in step 2 of module M00010. Alternatively: Reaction R01324 (acnA), as in step 2 of module M00010.
(3) Isocitrate => 2-Oxoglutarate. Reaction R01899 (H5J25_09100), as in step 3 of module M00010. Then: Reaction R00268 (H5J25_09100), as in step 3 of module M00010. Alternatively: Reaction R00267 (H5J25_09100), as in step 3 of module M00010.
(4) 2-Oxoglutarate + Enzyme N6-(lipoyl)lysine => [Dihydrolipoyllysine-residue succinyltransferase] S-succinyldihydrolipoyllysine. Reaction R00621 then R03316 or R01700. No gene is listed for this step.
(5) [Dihydrolipoyllysine-residue succinyltransferase] S-succinyldihydrolipoyllysine <=> Succinyl-CoA + Enzyme N6-(dihydrolipoyl)lysine. Succinyl-CoA + Enzyme N6-(dihydrolipoyl)lysine <=> CoA + [Dihydrolipoyllysine-residue succinyltransferase] S-succinyldihydrolipoyllysine (R02570, EC 2.3.1.61). Catalysed by 2-oxoglutarate dehydrogenase E2 component (dihydrolipoamide succinyltransferase): odhB (H5J25_03670).
(6) Enzyme N6-(dihydrolipoyl)lysine <=> Enzyme N6-(lipoyl)lysine. Reaction R07618 (lpdA), as in step 4 of module M00307.
(7) Succinyl-CoA <=> Succinate. ATP + Succinate + CoA <=> ADP + Orthophosphate + Succinyl-CoA (R00405, EC 6.2.1.5). Catalysed by succinyl-CoA synthetase alpha subunit: sucD (H5J25_03660); succinyl-CoA synthetase beta subunit: sucC (H5J25_17495).
(8) Succinate <=> Fumarate. Quinone + Succinate <=> Hydroquinone + Fumarate (R02164, EC 1.3.5.1). Catalysed by succinate dehydrogenase flavoprotein subunit: H5J25_03620; succinate dehydrogenase iron-sulfur subunit: H5J25_03640; succinate dehydrogenase cytochrome b subunit: sdhC (H5J25_03610); succinate dehydrogenase membrane anchor subunit: sdhD (H5J25_03615).
(9) Fumarate <=> (S)-Malate. (S)-Malate <=> Fumarate + H2O (R01082, EC 4.2.1.2). Catalysed by fumarate hydratase, class I: H5J25_05050; fumarate hydratase, class II: fumC (H5J25_16085).
(10) (S)-Malate <=> Oxaloacetate. (S)-Malate + NAD+ <=> Oxaloacetate + NADH + H+ (R00342, EC 1.1.1.37). Catalysed by malate dehydrogenase: mdh (H5J25_03655).

Further reactions
- Oxaloacetate => Phosphoenolpyruvate. ATP + Oxaloacetate <=> ADP + Phosphoenolpyruvate + CO2 (R00341, EC 4.1.1.49). Catalysed by phosphoenolpyruvate carboxykinase (ATP): H5J25_09445.

Modules complete in this genome
- Citrate cycle, first carbon oxidation, oxaloacetate => 2-oxoglutarate (M00010)
- Gluconeogenesis, oxaloacetate => fructose-6P (M00003)
- Pyruvate oxidation, pyruvate => acetyl-CoA (M00307)
